Organism: Polyporus arcularius HHB13444. Proteins placed by automatic annotation (unreviewed entries).

Other members. Genes: K466DRAFT_548960 (A0A5C3PEF0)

Pathway: GDP-L-fucose biosynthesis via de novo pathway (nucleotide-sugar biosynthesis) in Polyporus arcularius HHB13444.
